One subsystem of Path2Models BMID000000142644, a genome-scale metabolic model of Cycloclasticus sp. (strain P1): 9 reactions and 8 genes.
The model assigns no subsystems; reactions are grouped by the KEGG pathway of their KEGG reaction, so a group may be only a fragment of its pathway. Arrows are two-way because the pipeline did not curate directions.

- H2O + (2E)-Octadecenoyl-[acp] <-> 3-Hydroxyoctadecanoyl-[acp] in the intracellular. R07764 (EC 4.2.1.134), encoded by Q91_1021.
- H(+) + 3-Oxostearoyl-[acp] + NADPH <-> 3-Hydroxyoctadecanoyl-[acp] + NADP(+) in the intracellular. R07763 (EC 1.1.1.100), encoded by Q91_1370.
- H(+) + 3-oxooctadecanoyl-CoA(4-) + NADPH <-> 3-hydroxyoctadecanoyl-CoA(4-) + NADP(+) in the intracellular. R07759 (EC 1.1.1.-, 1.1.1.211, 1.1.1.330), encoded by Q91_1370.
- CO(2) + 3-Oxostearoyl-[acp] + holo-[acyl-carrier protein] <-> carboxyacetyl-[acyl-carrier protein] + palmitoyl-[acyl-carrier protein] in the intracellular. R07762 (EC 2.3.1.179, 2.3.1.199, 2.3.1.41), encoded by Q91_1368 or Q91_0519.
- H2O + stearoyl-CoA(4-) <-> H(+) + CoA + stearate in the intracellular. Stearoyl-CoA hydrolase (EC 3.1.2.2, 3.1.2.20), encoded by Q91_0593.
- H2O + palmitoyl-CoA <-> H(+) + palmitate + CoA in the intracellular. Palmitoyl-CoA hydrolase (EC 3.1.2.2, 3.1.2.22), encoded by Q91_0593 or Q91_0698 or Q91_1626.
- Oleoyl-[acyl-carrier protein] + 2 H2O + an oxidized electron acceptor <-> Octadecanoyl-[acyl-carrier protein] + AH2 + dioxygen in the intracellular. Acyl-[acyl-carrier-protein],hydrogen-donor:oxygen oxidoreductase (EC 1.14.19.2), encoded by Q91_0655.
- 2 H(+) + 2 ferrocytochrome b5 + stearoyl-CoA(4-) + dioxygen <-> 2 ferricytochrome b5 + 2 H2O + oleoyl-CoA(4-) in the intracellular. steroyl-CoA,hydrogen-donor:oxygen oxidoreductase (EC 1.14.19.1), encoded by Q91_0655.
- H2O + oleoyl-CoA(4-) <-> H(+) + CoA + oleate in the intracellular. Oleoyl-CoA hydrolase (EC 3.1.2.-, 3.1.2.2, 3.1.2.20), encoded by Q91_0593.

Genes: Q91_1021, Q91_1368, Q91_0519, Q91_1370, Q91_0593, Q91_0698, Q91_1626, Q91_0655

Subsystem: Biosynthesis of unsaturated fatty acids